Glycolysis / Gluconeogenesis in Arthrospira platensis NIES 39
Subsystem of EMBL GEMs Arthrospira platensis NIES 39, a genome-scale metabolic model of Arthrospira platensis NIES 39. It holds 26 reactions and 36 genes.
The model file names no subsystems; reactions are grouped by the subsystem or pathway that their identifiers have in BiGG, VMH, KEGG or MetaCyc, so a group may be only a fragment of its pathway.

1. Alcohol dehydrogenase (ethanol, NADP) (ALCD2y), EC 1.1.1.1, 1.1.1.184, 1.1.1.2
   Ethanol + Nicotinamide adenine dinucleotide phosphate <-> Acetaldehyde + H+ + Nicotinamide adenine dinucleotide phosphate - reduced  (cytosol)
   Genes: WP_014275203.1 or WP_014276403.1

2. Enolase (ENO), EC 4.2.1.11
   D-Glycerate 2-phosphate <-> H2O + Phosphoenolpyruvate  (cytosol)
   Genes: WP_006620145.1

3. Pyruvate kinase (PYK), EC 2.7.1.40
   ADP + H+ + Phosphoenolpyruvate -> ATP + Pyruvate  (cytosol)
   Genes: WP_014276832.1 or WP_014277326.1

4. Pyruvate dehydrogenase (PDH), EC 2.3.1.12
   Coenzyme A + Nicotinamide adenine dinucleotide + Pyruvate -> Acetyl-CoA + CO2 + Nicotinamide adenine dinucleotide - reduced  (cytosol)
   Genes: WP_006616827.1 and WP_006618907.1 and WP_014274487.1

5. Pyruvate-ferredoxin oxidoreductase (POR_syn), EC 1.2.7.1, 1.2.7.11
   Coenzyme A + Pyruvate + 2 Oxidized ferredoxin -> Acetyl-CoA + CO2 + H+ + 2 Reduced ferredoxin  (cytosol)
   Genes: WP_006619175.1

6. Phosphoenolpyruvate synthase (PPS), EC 2.7.9.2
   ATP + H2O + Pyruvate -> AMP + 2 H+ + Phosphoenolpyruvate + Phosphate  (cytosol)
   Genes: WP_006618628.1 or WP_014274711.1

7. Glucose-1-phosphatase (G1PPpp), EC 3.1.3.10
   D-Glucose 1-phosphate + H2O -> D-Glucose + Phosphate  (periplasm)
   Genes: WP_006617056.1

8. Glucose 6 phosphate isomerase (G6PI3), EC 5.3.1.9
   Beta D glucose 6 phosphate <-> D-Fructose 6-phosphate  (cytosol)
   Genes: WP_006618634.1

9. Fructose 6-phosphate aldolase (F6PA), EC 4.1.2
   D-Fructose 6-phosphate <-> Dihydroxyacetone + Glyceraldehyde 3-phosphate  (cytosol)
   Genes: WP_006619820.1

10. Fructose-bisphosphate aldolase (FBA), EC 4.1.2.13
   D-Fructose 1,6-bisphosphate <-> Dihydroxyacetone phosphate + Glyceraldehyde 3-phosphate  (cytosol)
   Genes: WP_006617661.1

11. Triose-phosphate isomerase (TPI), EC 5.3.1.1
   Dihydroxyacetone phosphate <-> Glyceraldehyde 3-phosphate  (cytosol)
   Genes: WP_006619628.1

12. Glyceraldehyde-3-phosphate dehydrogenase (GAPD), EC 1.2.1.59
   Glyceraldehyde 3-phosphate + Nicotinamide adenine dinucleotide + Phosphate <-> 3-Phospho-D-glyceroyl phosphate + H+ + Nicotinamide adenine dinucleotide - reduced  (cytosol)
   Genes: WP_006616712.1

13. Glyceraldehyde-3-phosphate dehydrogenase (NAD(P)+) (phosphorylating) (GAPDi_nadp), EC 1.2.1.59
   3-Phospho-D-glyceroyl phosphate + H+ + Nicotinamide adenine dinucleotide phosphate - reduced -> Glyceraldehyde 3-phosphate + Nicotinamide adenine dinucleotide phosphate + Phosphate  (cytosol)
   Genes: WP_006619928.1

14. Phosphoglycerate kinase (PGK), EC 2.7.2.3
   3-Phospho-D-glycerate + ATP <-> 3-Phospho-D-glyceroyl phosphate + ADP  (cytosol)
   Genes: WP_006620004.1

15. Phosphofructokinase (PFK), EC 2.7.1.11
   ATP + D-Fructose 6-phosphate -> ADP + D-Fructose 1,6-bisphosphate + H+  (cytosol)
   Genes: WP_014276855.1

16. Fructose-bisphosphatase (FBP), EC 3.1.3.11
   D-Fructose 1,6-bisphosphate + H2O -> D-Fructose 6-phosphate + Phosphate  (cytosol)
   Genes: WP_006618316.1 or WP_043467878.1

17. Glucose-6-phosphate isomerase (PGI), EC 5.3.1.9
   D-Glucose 6-phosphate <-> D-Fructose 6-phosphate  (cytosol)
   Genes: WP_006618634.1

18. Hexokinase (D-glucose:ATP) (HEX1), EC 2.7.1.2
   ATP + D-Glucose -> ADP + D-Glucose 6-phosphate + H+  (cytosol)
   Genes: WP_006616857.1 or WP_006618555.1

19. PEPCK re (PEPCK_re), EC 4.1.1.32
   GTP + Oxaloacetate -> CO2 + GDP + Phosphoenolpyruvate  (cytosol)
   Genes: WP_014275108.1

20. Phosphoglycerate mutase (PGM), EC 5.4.2.12
   D-Glycerate 2-phosphate <-> 3-Phospho-D-glycerate  (cytosol)
   Genes: WP_006619214.1 or WP_014274135.1 or WP_014274509.1 or WP_014274657.1

21. 1,4-alpha-glucan branching enzyme (glycogen -> bglycogen) (GLBRAN2), EC 2.4.1.18
   Glycogen -> Branching glycogen  (cytosol)
   Genes: WP_006616628.1

22. Glycogen phosphorylase (GLCP2), EC 2.4.1.1
   Branching glycogen + Phosphate -> D-Glucose 1-phosphate  (cytosol)
   Genes: WP_006619366.1

23. Glucose-1-phosphate adenylyltransferase (GLGC), EC 2.7.7.27
   ATP + D-Glucose 1-phosphate + H+ -> ADPglucose + Diphosphate  (cytosol)
   Genes: WP_006617056.1 or WP_006617557.1

24. Glycogen synthase (ADPGlc) (GLCS1), EC 2.4.1.21
   ADPglucose -> ADP + Glycogen + H+  (cytosol)
   Genes: WP_006617251.1 or WP_014275430.1

25. Glycogen phosphorylase (GLCP)
   Glycogen + Phosphate -> D-Glucose 1-phosphate  (cytosol)
   Genes: WP_006616628.1 or WP_006618886.1 or WP_006619366.1

26. Glycogen debranching enzyme (bglycogen -> glycogen) (GLDBRAN2), EC 2.4.1.18
   Branching glycogen -> Glycogen  (cytosol)
   Genes: WP_014273967.1

Genes: WP_014275203.1, WP_014276403.1, WP_006620145.1, WP_006619820.1, WP_006617661.1, WP_006618316.1, WP_043467878.1, WP_006617056.1, WP_006618634.1, WP_006616712.1, WP_006619928.1, WP_006616628.1, WP_006618886.1, WP_006619366.1, WP_006617251.1, WP_014275430.1, WP_014273967.1, WP_006617557.1, WP_006616857.1, WP_006618555.1, WP_006616827.1, WP_006618907.1, WP_014274487.1, WP_014275108.1, WP_014276855.1, WP_006620004.1, WP_006619214.1, WP_014274135.1, WP_014274509.1, WP_014274657.1, WP_006619175.1, WP_006618628.1, WP_014274711.1, WP_014276832.1, WP_014277326.1, WP_006619628.1